Organism: Asparagus officinalis
Source: MapMan bin assignment (PLAZA 5.0)

Genes assigned to this bin (1):
- evm.TU.AsparagusV1_03.3188.V1.1

MapMan bin: Cell wall organisation > pectin > rhamnogalacturonan II > biosynthesis > 2-keto-3-deoxymanno-octulosonic acid (KDO) biosynthesis > D-arabinose-5-phosphate isomerase
Identifier: 21.3.3.1.2.1
Parent bin: Cell wall organisation > pectin > rhamnogalacturonan II > biosynthesis > 2-keto-3-deoxymanno-octulosonic acid (KDO) biosynthesis
